Organism: Chitiniphilus CD1, genome GCF_025642115.1 (Betaproteobacteria); 19 of 23 orthologous groups of one pathway present.

- AroGA, 3-deoxy-D-arabino-heptulosonate 7-phosphate (DAHP) synthase (COG2876; EC 2.5.1.54): N8I74_RS10325 (WP_263122950.1, 338 aa)
  D-erythrose 4-phosphate + phosphoenolpyruvate + H2O = 7-phospho-2-dehydro-3-deoxy-D-arabino-heptonate + phosphate
- AroG1, 3-deoxy-D-arabino-heptulosonate 7-phosphate (DAHP) synthase (COG0722; EC 2.5.1.54): N8I74_RS01285 (WP_263125108.1, 359 aa)
  D-erythrose 4-phosphate + phosphoenolpyruvate + H2O = 7-phospho-2-dehydro-3-deoxy-D-arabino-heptonate + phosphate
- AroB, 3-dehydroquinate synthetase (COG0337; EC 4.2.3.4): N8I74_RS03585 (WP_263125551.1, 359 aa)
  7-phospho-2-dehydro-3-deoxy-D-arabino-heptonate = 3-dehydroquinate + phosphate
- AroQ, 3-dehydroquinate dehydratase (COG0757; EC 4.2.1.10): N8I74_RS07070 (WP_263126170.1, 154 aa)
  3-dehydroquinate = 3-dehydroshikimate + H2O
- AroE, Shikimate 5-dehydrogenase (COG0169; EC 1.1.1.25): N8I74_RS03960 (WP_263125628.1, 271 aa)
  shikimate + NADP(+) = 3-dehydroshikimate + NADPH + H(+)
- AroK, Shikimate kinase (COG0703; EC 2.7.1.71): N8I74_RS03580 (WP_263126710.1, 166 aa)
  shikimate + ATP = 3-phosphoshikimate + ADP + H(+)
- AroA, 5-enolpyruvylshikimate-3-phosphate synthase (COG0128; EC 2.5.1.19): N8I74_RS09540 (WP_263126660.1, 437 aa)
  3-phosphoshikimate + phosphoenolpyruvate = 5-O-(1-carboxyvinyl)-3-phosphoshikimate + phosphate
- AroC, Chorismate synthase (COG0082; EC 4.2.3.5): N8I74_RS17060 (WP_263124369.1, 367 aa)
  5-O-(1-carboxyvinyl)-3-phosphoshikimate = chorismate + phosphate
- PheA, Chorismate mutase (COG1605; EC 5.4.99.5): N8I74_RS13885 (WP_263123702.1, 358 aa)
  chorismate = prephenate
- PheA2, Prephenate dehydratase (COG0077; EC 4.2.1.51): N8I74_RS13885 (WP_263123702.1, 358 aa)
  prephenate + H(+) = 3-phenylpyruvate + CO2 + H2O
- TyrA, Prephenate dehydrogenase (COG0287; EC 1.3.1.12): N8I74_RS10330 (WP_263122951.1, 293 aa)
  prephenate + NAD(+) = 3-(4-hydroxyphenyl)pyruvate + CO2 + NADH
- TrpE, Anthranilate/para-aminobenzoate synthases component I (COG0147): N8I74_RS06320 (WP_263126012.1, 429 aa), N8I74_RS09255 (WP_263126605.1, 489 aa)
- PabA, Anthranilate/para-aminobenzoate synthase component II (glutamine amidotransferase) (COG0512): N8I74_RS09250 (WP_263126604.1, 189 aa)
- TrpD, Anthranilate phosphoribosyltransferase glycosyltransferase domain (COG0547; EC 2.4.2.18): N8I74_RS09245 (WP_263126603.1, 342 aa)
  N-(5-phospho-beta-D-ribosyl)anthranilate + diphosphate = 5-phospho-alpha-D-ribose 1-diphosphate + anthranilate
- TrpF, Phosphoribosylanthranilate isomerase (COG0135; EC 5.3.1.24): N8I74_RS10425 (WP_263122978.1, 208 aa)
  N-(5-phospho-beta-D-ribosyl)anthranilate = 1-(2-carboxyphenylamino)-1-deoxy-D-ribulose 5-phosphate
- TrpC, Indole-3-glycerol phosphate synthase (COG0134; EC 4.1.1.48): N8I74_RS09240 (WP_263126602.1, 264 aa)
  1-(2-carboxyphenylamino)-1-deoxy-D-ribulose 5-phosphate + H(+) = (1S,2R)-1-C-(indol-3-yl)glycerol 3-phosphate + CO2 + H2O
- TrpA, Tryptophan synthase alpha chain (COG0159; EC 4.2.1.20): N8I74_RS10435 (WP_263122981.1, 267 aa)
  (1S,2R)-1-C-(indol-3-yl)glycerol 3-phosphate + L-serine = D-glyceraldehyde 3-phosphate + L-tryptophan + H2O
- TrpB, Tryptophan synthase beta chain (COG0133; EC 4.2.1.20): N8I74_RS10430 (WP_263122979.1, 403 aa)
  (1S,2R)-1-C-(indol-3-yl)glycerol 3-phosphate + L-serine = D-glyceraldehyde 3-phosphate + L-tryptophan + H2O
- TrpB2, Predicted alternative tryptophan synthase beta-subunit (paralog of TrpB) (COG1350; EC 4.2.1.20): N8I74_RS00670 (WP_263124973.1, 451 aa)
  (1S,2R)-1-C-(indol-3-yl)glycerol 3-phosphate + L-serine = D-glyceraldehyde 3-phosphate + L-tryptophan + H2O
Not found in this genome: AroG2 (COG3200), AroD (COG0710), AroK2 (COG1685), AroH (COG4401)

Pathway or system: Aromatic amino acid biosynthesis.
